Selenocysteinyl-tRNA(Sec) biosynthesis in Halomonas shengliensis

Class: Aminoacyl-tRNA biosynthesis. Proteins placed by automatic annotation (unreviewed entries).

Sub-pathway: L-seryl-tRNA(Sec) from L-serine and tRNA(Sec)
Step 1 of 1: serine--tRNA ligase (EC 6.1.1.11). Genes: serS (SAMN04487957_104328, A0A1H0HV30)
  tRNA(Sec) + L-serine + ATP = L-seryl-tRNA(Sec) + AMP + diphosphate + H(+) [RHEA:42580]
  tRNA(Ser) + L-serine + ATP = L-seryl-tRNA(Ser) + AMP + diphosphate + H(+) [RHEA:12292]
